One subsystem of EMBL GEMs Planobispora rosea ATCC 53733, a genome-scale metabolic model of Planobispora rosea ATCC 53733: 13 reactions and 6 genes.
The model file names no subsystems; reactions are grouped by the subsystem or pathway that their identifiers have in BiGG, VMH, KEGG or MetaCyc, so a group may be only a fragment of its pathway.

reaction | equation | compartment | EC | gene rule | PMID
N-Acetylneuraminate pyruvate-lyase | N-Acetyl-D-mannosamine + H2O + Phosphoenolpyruvate => N-Acetylneuraminate + Phosphate | cytosol | 2.5.1.56 | WP_084779995.1 | -
Murein D,D-carboxypeptidase (murein5p3p) (periplasm) | H2O + Two linked disacharide pentapeptide and tripeptide murein units (uncrosslinked, middle of chain) => D-Alanine + Two linked disacharide tetrapeptide and tripeptide murein units (uncrosslinked, middle of chain) | periplasm | 3.4.16.4 | WP_068929129.1 or WP_084780613.1 | -
Murein L,D-carboxypeptidase (murein4p3p) (periplasm) | H2O + Two linked disacharide tetrapeptide and tripeptide murein units (uncrosslinked, middle of chain) => D-Alanine + Two linked disacharide tripeptide murein units (uncrosslinked, middle of chain) | periplasm | 3.4.17.13 | - | -
Murein polymerizing transglycosylase | 2 Undecaprenyl-diphospho-N-acetylmuramoyl-(N-acetylglucosamine)-L-ala-D-glu-meso-2,6-diaminopimeloyl-D-ala-D-ala [cytosol] => 2 H+ [cytosol] + 2 Undecaprenyl diphosphate [cytosol] + Two linked disacharide pentapeptide murein units (uncrosslinked, middle of chain) [periplasm] | several | - | WP_084780947.1 or WP_084781093.1 | -
Murein crosslinking transpeptidase 1A:(A2pm->D-ala) (periplasm) | Two linked disacharide pentapeptide murein units (uncrosslinked, middle of chain) => D-Alanine + Two disacharide linked murein units, pentapeptide crosslinked tetrapeptide (A2pm->D-ala) (middle of chain) | periplasm | - | WP_068922660.1 | -
Murein D,D-carboxypeptidase (murein5px4p) (periplasm) | H2O + Two disacharide linked murein units, pentapeptide crosslinked tetrapeptide (A2pm->D-ala) (middle of chain) => D-Alanine + Two disacharide linked murein units, tetrapeptide corsslinked tetrapeptide (A2pm->D-ala) (middle of chain) | periplasm | 3.4.16.4 | WP_068929129.1 or WP_084780613.1 | -
Murein crosslinking transpeptidase 1B:(A2pm->A2pm) (periplasm) | Two linked disacharide pentapeptide murein units (uncrosslinked, middle of chain) => D-Alanyl-D-alanine + Two disacharide linked murein units, pentapeptide corsslinked tripeptide (A2pm->A2pm) (middle of chain) | periplasm | - | WP_068922660.1 | -
Murein D,D-carboxypeptidase (murein5p5p) (periplasm) | H2O + Two linked disacharide pentapeptide murein units (uncrosslinked, middle of chain) => D-Alanine + Two linked disacharide pentapeptide and tetrapeptide murein units (uncrosslinked, middle of chain) | periplasm | 3.4.16.4 | WP_068929129.1 or WP_084780613.1 | -
Murein D,D-carboxypeptidase (murein5p4p) (periplasm) | H2O + Two linked disacharide pentapeptide and tetrapeptide murein units (uncrosslinked, middle of chain) => D-Alanine + Two linked disacharide tetrapeptide murein units (uncrosslinked, middle of chain) | periplasm | 3.4.16.4 | WP_068929129.1 or WP_084780613.1 | -
Murein L,D-carboxypeptidase (murein4p4p) (periplasm) | H2O + Two linked disacharide tetrapeptide murein units (uncrosslinked, middle of chain) => D-Alanine + Two linked disacharide tetrapeptide and tripeptide murein units (uncrosslinked, middle of chain) | periplasm | 3.4.17.13 | - | -
Murein polymerizing transglycosylase 2 (three linked units) | Undecaprenyl-diphospho-N-acetylmuramoyl-(N-acetylglucosamine)-L-ala-D-glu-meso-2,6-diaminopimeloyl-D-ala-D-ala [cytosol] + Two linked disacharide pentapeptide murein units (uncrosslinked, middle of chain) [periplasm] => H+ [cytosol] + Undecaprenyl diphosphate [cytosol] + Three linked disacharide pentapeptide murein units (uncrosslinked, middle of chain) [periplasm] | several | - | - | -
Murein crosslinking transpeptidase 1A:(A2pm->D-ala) (periplasm) | Three linked disacharide pentapeptide murein units (uncrosslinked, middle of chain) => 2 D-Alanine + Three disacharide linked murein units (pentapeptide crosslinked tetrapeptide (A2pm->D-ala) tetrapeptide corsslinked tetrapeptide (A2pm->D-ala)) (middle of chain) | periplasm | - | WP_068922660.1 | -
Murein D,D-carboxypeptidase (murein5px4px4p) (periplasm) | H2O + Three disacharide linked murein units (pentapeptide crosslinked tetrapeptide (A2pm->D-ala) tetrapeptide corsslinked tetrapeptide (A2pm->D-ala)) (middle of chain) => D-Alanine + Three disacharide linked murein units (tetrapeptide crosslinked tetrapeptide (A2pm->D-ala) & tetrapeptide corsslinked tetrapeptide (A2pm->D-ala)) (middle of chain) | periplasm | 3.4.16.4 | WP_068929129.1 or WP_084780613.1 | -

Genes: WP_084779995.1, WP_068922660.1, WP_068929129.1, WP_084780613.1, WP_084780947.1, WP_084781093.1

Subsystem: Murein Biosynthesis